A KEGG organism pathway
Organism: Trachemys scripta elegans (red-eared slider) (Eukaryotes > Animals > Reptiles > Testudines)
The steps and any description are KEGG's general ones. This genome's genes are matched to them by orthology.

Reaction sequence 1 (genes listed for only part of it)
(1) Heparan sulfate <=> (GlcA)2 (GlcN)1 (GlcNAc)1 (LIdoA)1 (S)4. Heparan sulfate + H2O <=> Heparan sulfate + G13034 (R07811, EC 3.2.1.166, 3.2.1.-). Catalysed by heparanase: HPSE (117878215); heparanase 2: HPSE2 (117880327).
(2) (GlcA)2 (GlcN)1 (GlcNAc)1 (LIdoA)1 (S)4 => (GlcA)2 (GlcN)1 (GlcNAc)1 (LIdoA)1 (S)3. G13034 + H2O <=> G13035 + Sulfate (R07812, EC 3.1.6.13). Catalysed by iduronate 2-sulfatase: IDS (117883182).
(3) (GlcA)2 (GlcN)1 (GlcNAc)1 (LIdoA)1 (S)3 => (GlcA)2 (GlcN)1 (GlcNAc)1 (S)3. G13035 + H2O <=> G13036 + L-Iduronic acid (R07813, EC 3.2.1.76). Catalysed by L-iduronidase: IDUA (117879513).
(4) (GlcA)2 (GlcN)1 (GlcNAc)1 (S)3 => (GlcA)2 (GlcN)1 (GlcNAc)1 (S)2. G13036 + H2O <=> G13037 + Sulfate (R07814, EC 3.10.1.1). Catalysed by N-sulfoglucosamine sulfohydrolase: SGSH (117887342).
(5) (GlcA)2 (GlcN)1 (GlcNAc)1 (S)2 => (GlcA)2 (GlcNAc)2 (S)2. Acetyl-CoA + G13037 <=> CoA + G13038 (R07815, EC 2.3.1.78). Catalysed by heparan-alpha-glucosaminide N-acetyltransferase: HGSNAT (117877943).
(6) (GlcA)2 (GlcNAc)2 (S)2 => (GlcA)2 (GlcNAc)1 (S)2. G13038 + H2O <=> G13039 + N-Acetyl-D-glucosamine (R07816, EC 3.2.1.50). Catalysed by alpha-N-acetylglucosaminidase: NAGLU (117870628).
(7) (GlcA)2 (GlcNAc)1 (S)2 => (GlcA)2 (GlcNAc)1 (S)1. Reaction R07817. No gene is listed for this step.
(8) (GlcA)2 (GlcNAc)1 (S)1 => (GlcA)1 (GlcNAc)1 (S)1. G13040 + H2O <=> G09660 + D-Glucuronate (R07818, EC 3.2.1.31). Catalysed by beta-glucuronidase: GUSB (117867506).
(9) (GlcA)1 (GlcNAc)1 (S)1 => (GlcA)1 (GlcNAc)1. G09660 + H2O <=> G02632 + Sulfate (R07819, EC 3.1.6.14). Catalysed by N-acetylglucosamine-6-sulfatase: GNS (117877473).

Reaction sequence 2 (genes listed for only part of it)
(1) Keratan sulfate => (Gal)2 (GlcNAc)2 (S)3. Reaction R07805. No gene is listed for this step.
(2) (Gal)2 (GlcNAc)2 (S)3 => (Gal)2 (GlcNAc)2 (S)2. G01945 + H2O <=> G01977 + Sulfate (R07806, EC 3.1.6.4). Catalysed by N-acetylgalactosamine-6-sulfatase: GALNS (117886379).
(3) (Gal)2 (GlcNAc)2 (S)2 => (Gal)1 (GlcNAc)2 (S)2. G01977 + H2O <=> G13073 + D-Galactose (R07807, EC 3.2.1.23). Catalysed by beta-galactosidase: GLB1 (117872518).
(4) (Gal)1 (GlcNAc)2 (S)2 => (Gal)1 (GlcNAc)2 (S)1. G13073 + H2O <=> G13074 + Sulfate (R07808, EC 3.1.6.14). Catalysed by N-acetylglucosamine-6-sulfatase: GNS.
(5) (Gal)1 (GlcNAc)2 (S)1 => (Gal)1 (GlcNAc)1 (S)1. G13074 + H2O <=> G01391 + N-Acetyl-D-glucosamine (R07809, EC 3.2.1.52). Catalysed by hexosaminidase: HEXB (117879480), HEXA (117883745).
* Alternative to steps 4-5: (Gal)1 (GlcNAc)2 (S)2 => (Gal)1 (GlcNAc)1 (S)1. G13073 + H2O <=> G01391 + N-Acetyl-D-glucosamine 6-sulfate (R07810, EC 3.2.1.52). Catalysed by hexosaminidase: HEXB, HEXA.

Reaction sequence 3 (genes listed for only part of it)
(1) Dermatan sulfate => (GalNAc)2 (GlcA)1 (LIdoA)1 (S)3. Reaction R07820. No gene is listed for this step.
(2) (GalNAc)2 (GlcA)1 (LIdoA)1 (S)3 => (GalNAc)2 (GlcA)1 (LIdoA)1 (S)2. G13041 + H2O <=> G13042 + Sulfate (R07821, EC 3.1.6.13). Catalysed by iduronate 2-sulfatase: IDS.
(3) (GalNAc)2 (GlcA)1 (LIdoA)1 (S)2 => (GalNAc)2 (GlcA)1 (S)2. G13042 + H2O <=> G12336 + L-Iduronic acid (R07822, EC 3.2.1.76). Catalysed by L-iduronidase: IDUA.
(4) (GalNAc)2 (GlcA)1 (S)2 => (GalNAc)2 (GlcA)1 (S)1. G12336 + H2O <=> G13043 + Sulfate (R07823, EC 3.1.6.12). Catalysed by arylsulfatase B: ARSB (117879473).
(5) (GalNAc)2 (GlcA)1 (S)1 => DWA-2. G13043 + H2O <=> DWA-2 + N-Acetylgalactosamine (R07824, EC 3.2.1.35). Catalysed by hyaluronoglucosaminidase: HYAL4 (117867584), SPAM1 (117867976), 117868042, HYAL3 (117880336), HYAL2 (117880389), HYAL1 (117880552), 117880875.

Further reactions
* (GalNAc)2 (GlcA)1 (S)2 => DWA-2. G12336 + H2O <=> DWA-2 + N-Acetylgalactosamine 4-sulfate (R07825, EC 3.2.1.35). Catalysed by hyaluronoglucosaminidase: HYAL4, SPAM1, 117868042, HYAL3, HYAL2, HYAL1, 117880875.
* Hyaluronic acid => (GlcA)2 (GlcNAc)2. Hyaluronic acid + H2O <=> Hyaluronic acid + G00526 (R10905, EC 3.2.1.35). Catalysed by hyaluronoglucosaminidase: HYAL4, SPAM1, 117868042, HYAL3, HYAL2, HYAL1, 117880875.
* (GlcA)2 (GlcNAc)2 => (GlcA)1 (GlcNAc)2. G00526 + H2O <=> G00711 + D-Glucuronate (R10830, EC 3.2.1.31). Catalysed by beta-glucuronidase: GUSB.

The pathway described above: Glycosaminoglycan degradation - Trachemys scripta elegans (red-eared slider)
KEGG pathway tst00531
Class: Metabolism > Glycan biosynthesis and metabolism

Modules complete in this genome
* Dermatan sulfate degradation (M00076)
* Chondroitin sulfate degradation (M00077)
* Heparan sulfate degradation (M00078)
* Keratan sulfate degradation (M00079)
